Pathway: ABC transporters - Veillonella rogosae
KEGG pathway vrg02010
Organism: Veillonella rogosae (Prokaryotes > Bacteria > other Bacillota > Veillonella)
The steps and any description are KEGG's general ones. This genome's genes are matched to them by orthology.
Class: Environmental Information Processing > Membrane transport

[Interactions and regulation (reference wiring, genes placed by orthology)]
- Orthophosphate is linked to the complex of OKW85_02025 [pstB] + pstC + OKW85_02010 [pstS] (relation type not given).
- L-Glutamine is linked to the complex of OKW85_05510 [glnP] + OKW85_01855 [glnH]/OKW85_05515 [glnH] (relation type not given).
- Fe3+ is linked to OKW85_03340 [afuA] (relation type not given).
- Molybdate is linked to the complex of OKW85_01650 [modC] + modB + modA/OKW85_01760 [modA] (relation type not given).
- L-Cystine is linked to the complex of OKW85_00545 [tcyN] + OKW85_00540 [tcyM] + OKW85_00535 [tcyL] + OKW85_00530 [tcyK] (relation type not given).
- L-Arginine/L-Lysine/L-Histidine is linked to OKW85_05505 [artR] (relation type not given).
- Lipopolysaccharide is linked to the complex of lptB + OKW85_06740 [lptG] (relation type not given).
- Betaine/Choline/L-Proline is linked to OKW85_09240 [opuC] (relation type not given).
- L-Valine/L-Leucine/L-Isoleucine is linked to the complex of OKW85_06140 [livF] + OKW85_06145 [livG] + OKW85_06150 [livM] + OKW85_06155 [livH] + OKW85_06160 [livK] (relation type not given).
- D-Methionine is linked to the complex of OKW85_01375 [metN]/OKW85_02225 [metN] + OKW85_01380 [metI]/OKW85_02230 [metI] + OKW85_02155 [metQ] group (OKW85_02155 [metQ], OKW85_08540 [metQ], OKW85_08780 [metQ], OKW85_01385 [metQ]) (relation type not given).
- Oligopeptide is linked to the complex of OKW85_07060 [oppF] + OKW85_07065 [oppD] + OKW85_07070 [oppC] + OKW85_07075 [oppB] + OKW85_07050 [oppA] (relation type not given).
- Phospholipid is linked to the complex of OKW85_06870 [mlaF] + OKW85_06875 [mlaE] + OKW85_06865 [mlaD] (relation type not given).
- Zinc cation is linked to the complex of OKW85_01285 [znuC] + OKW85_01280 [znuB] + OKW85_01290 [znuA] (relation type not given).
- Zinc cation/Manganese/Fe2+ is linked to the complex of OKW85_01080 [troB] + OKW85_01070 [troD] + OKW85_01075 [troC] + OKW85_01085 [troA] (relation type not given).
- AI-2/D-Ribose/D-Xylose is linked to the complex of OKW85_00590 [rbsA] + rbsC + rbsB (relation type not given).
- Biotin is linked to OKW85_01445 [bioY]/OKW85_06225 [bioY] (relation type not given).
- Biotin is linked to the complex of OKW85_07625 [ecfT]/OKW85_00640 [ecfT] + OKW85_07635 [ecfA1]/OKW85_00630 [ecfA1] + OKW85_01445 [bioY]/OKW85_06225 [bioY] + OKW85_07630 [ecfA2]/OKW85_00635 [ecfA2] (relation type not given).

[Genes]
- modA (OKW85_01640): molybdate ABC transporter substrate-binding protein [K02020]
- OKW85_01760: substrate-binding domain-containing protein [K02020]
- modB (OKW85_01645): molybdate ABC transporter permease subunit [K02018]
- OKW85_01650: ATP-binding cassette domain-containing protein [K02017; EC 7.3.2.5]
- OKW85_03340: extracellular solute-binding protein [K02012]
- OKW85_09240: ABC transporter permease subunit [K05845]
- OKW85_06865: MlaD family protein [K02067]
- OKW85_06875: ABC transporter permease [K02066]
- OKW85_06870: ABC transporter ATP-binding protein [K02065]
- rbsB (OKW85_00580): ribose ABC transporter substrate-binding protein RbsB [K10439]
- rbsC (OKW85_00585): ribose ABC transporter permease [K10440]
- OKW85_00590: sugar ABC transporter ATP-binding protein [K10441; EC 7.5.2.7]
- rbsD (OKW85_00595): D-ribose pyranase [K06726; EC 5.4.99.62]
- OKW85_02010: phosphate ABC transporter substrate-binding protein [K02040]
- pstC (OKW85_02015): phosphate ABC transporter permease subunit PstC [K02037]
- OKW85_02025: ATP-binding cassette domain-containing protein [K02036; EC 7.3.2.1]
- OKW85_01855: basic amino acid ABC transporter substrate-binding protein [K10036]
- OKW85_05515: basic amino acid ABC transporter substrate-binding protein [K10036]
- OKW85_05510: amino acid ABC transporter permease [K10037]
- OKW85_00530: transporter substrate-binding domain-containing protein [K16957]
- OKW85_00535: amino acid ABC transporter permease [K16958]
- OKW85_00540: amino acid ABC transporter permease [K16959]
- OKW85_00545: amino acid ABC transporter ATP-binding protein [K16960; EC 7.4.2.1]
- OKW85_05505: amino acid ABC transporter ATP-binding protein [K23060; EC 7.4.2.1]
- OKW85_06160: ABC transporter substrate-binding protein [K01999]
- OKW85_06155: branched-chain amino acid ABC transporter permease [K01997]
- OKW85_06150: branched-chain amino acid ABC transporter permease [K01998]
- OKW85_06145: ABC transporter ATP-binding protein [K01995]
- OKW85_06140: ABC transporter ATP-binding protein [K01996]
- OKW85_02155: MetQ/NlpA family ABC transporter substrate-binding protein [K02073]
- OKW85_08540: MetQ/NlpA family ABC transporter substrate-binding protein [K02073]
- OKW85_08780: MetQ/NlpA family ABC transporter substrate-binding protein [K02073]
- OKW85_01385: MetQ/NlpA family ABC transporter substrate-binding protein [K02073]
- OKW85_01380: ABC transporter permease [K02072]
- OKW85_02230: ABC transporter permease [K02072]
- OKW85_01375: ATP-binding cassette domain-containing protein [K02071]
- OKW85_02225: methionine ABC transporter ATP-binding protein [K02071]
- OKW85_07050: peptide ABC transporter substrate-binding protein [K15580]
- OKW85_07075: ABC transporter permease [K15581]
- OKW85_07070: ABC transporter permease [K15582]
- OKW85_07065: ABC transporter ATP-binding protein [K15583]
- OKW85_07060: ATP-binding cassette domain-containing protein [K10823]
- OKW85_01290: metal ABC transporter substrate-binding protein [K09815]
- OKW85_01280: metal ABC transporter permease [K09816]
- OKW85_01285: metal ABC transporter ATP-binding protein [K09817; EC 7.2.2.20]
- OKW85_01085: zinc ABC transporter substrate-binding protein [K11707]
- OKW85_01075: metal ABC transporter permease [K11708]
- OKW85_01070: metal ABC transporter permease [K11709]
- OKW85_01080: metal ABC transporter ATP-binding protein [K11710; EC 7.2.2.5]
- OKW85_01445: biotin transporter BioY [K03523]
- OKW85_06225: biotin transporter BioY [K03523]
- OKW85_07625: energy-coupling factor transporter transmembrane protein EcfT [K16785]
- OKW85_00640: energy-coupling factor transporter transmembrane protein EcfT [K16785]
- OKW85_07635: energy-coupling factor transporter ATPase [K16786; EC 7.-.-.-]
- OKW85_00630: ATP-binding cassette domain-containing protein [K16786; EC 7.-.-.-]
- OKW85_07630: energy-coupling factor transporter ATPase [K16787; EC 7.-.-.-]
- OKW85_00635: energy-coupling factor ABC transporter ATP-binding protein [K16787; EC 7.-.-.-]
- OKW85_06740: LptF/LptG family permease [K11720]
- lptB (OKW85_06745): LPS export ABC transporter ATP-binding protein [K06861; EC 7.5.2.5]
- ftsX (OKW85_05450): permease-like cell division protein FtsX [K09811]
- ftsE (OKW85_05455): cell division ATP-binding protein FtsE [K09812]
- msbA (OKW85_06795): lipid A export permease/ATP-binding protein MsbA [K11085; EC 7.5.2.6]
- OKW85_05000: ABC transporter ATP-binding protein/permease [K18889]
- OKW85_04995: ABC transporter ATP-binding protein/permease [K18890]
- OKW85_01400: ABC transporter ATP-binding protein/permease [K18887]
- OKW85_01395: ABC transporter ATP-binding protein/permease [K18888]
- cydD (OKW85_07095): thiol reductant ABC exporter subunit CydD [K16014]
